EMBL GEMs Carnobacterium iners LMG26642: Murein Biosynthesis
Organism: Carnobacterium iners LMG26642
4 reactions and 3 genes.
The model file names no subsystems; reactions are grouped by the subsystem or pathway that their identifiers have in BiGG, VMH, KEGG or MetaCyc, so a group may be only a fragment of its pathway.

reaction | equation | compartment | EC | gene rule | PMID
Murein polymerizing transglycosylase | 2 Undecaprenyl-diphospho-N-acetylmuramoyl-(N-acetylglucosamine)-L-ala-D-glu-meso-2,6-diaminopimeloyl-D-ala-D-ala [cytosol] → 2 H+ [cytosol] + 2 Undecaprenyl diphosphate [cytosol] + Two linked disacharide pentapeptide murein units (uncrosslinked, middle of chain) [periplasm] | several | - | WP_085560275.1 or WP_085560359.1 | -
Murein D,D-carboxypeptidase (murein5p5p) (periplasm) | H2O + Two linked disacharide pentapeptide murein units (uncrosslinked, middle of chain) → D-Alanine + Two linked disacharide pentapeptide and tetrapeptide murein units (uncrosslinked, middle of chain) | periplasm | 3.4.16.4 | WP_085558959.1 | -
Murein D,D-carboxypeptidase (murein5p4p) (periplasm) | H2O + Two linked disacharide pentapeptide and tetrapeptide murein units (uncrosslinked, middle of chain) → D-Alanine + Two linked disacharide tetrapeptide murein units (uncrosslinked, middle of chain) | periplasm | 3.4.16.4 | WP_085558959.1 | -
Murein L,D-carboxypeptidase (murein4p4p) (periplasm) | H2O + Two linked disacharide tetrapeptide murein units (uncrosslinked, middle of chain) → D-Alanine + Two linked disacharide tetrapeptide and tripeptide murein units (uncrosslinked, middle of chain) | periplasm | 3.4.17.13 | - | -